MapMan bin: Cell cycle organisation > mitosis and meiosis > chromosome segregation > kinetochore proteins > center kinetochore protein (Mis12)
Species: Phyllostachys edulis
Database: MapMan bin assignment (PLAZA 5.0)
Identifier: 13.3.2.3.3
Parent bin: Cell cycle organisation > mitosis and meiosis > chromosome segregation > kinetochore proteins

Genes assigned to this bin (2):
- PH02Gene24499
- PH02Gene18678
